RNA biosynthesis > RNA polymerase II-dependent transcription > transcription initiation > TFIIh basal transcription factor complex > CAK kinase module > cyclin-dependent kinase component
Musa acuminata, MapMan bin assignment (PLAZA 5.0)

Identifier: 15.3.3.5.2.2
Parent bin: RNA biosynthesis > RNA polymerase II-dependent transcription > transcription initiation > TFIIh basal transcription factor complex > CAK kinase module

Genes assigned to this bin (2):
- Ma03_g08900
- Ma09_g16500
